alpha-Linolenic acid metabolism in unclassified Bacteroides (metagenomic species pangenome msp_0502)
Subsystem of Gut microbiome atlas model msp_0502, a genome-scale metabolic model of unclassified Bacteroides (metagenomic species pangenome msp_0502). It holds 3 reactions.
The model file names no subsystems; reactions are grouped by the subsystem or pathway that their identifiers have in BiGG, VMH, KEGG or MetaCyc, so a group may be only a fragment of its pathway.

- H2O + trans-2-Enoyl-OPC8-CoA -> 3-Hydroxy-OPC8-CoA in the cytosol. rxn07679 (EC 4.2.1.17, 4.2.1.74), no gene assigned.
- H2O + trans-2-Enoyl-OPC6-CoA -> 3-Hydroxy-OPC6-CoA in the cytosol. rxn07683 (EC 4.2.1.17, 4.2.1.74), no gene assigned.
- H2O + trans-2-Enoyl-OPC4-CoA -> 3-Hydroxy-OPC4-CoA in the cytosol. rxn07687 (EC 4.2.1.17, 4.2.1.74), no gene assigned.